Pathway: RNA polymerase - Bipolaris sorokiniana
KEGG pathway bsc03020
Organism: Bipolaris sorokiniana (Eukaryotes > Fungi > Ascomycetes > Dothideomycetes)
Derived from the reference map by orthology, which does not show that the pathway is active here.
Class: Genetic Information Processing > Transcription

Genes
COCSADRAFT_252499: hypothetical protein [K03010; EC 2.7.7.6]
COCSADRAFT_164565: hypothetical protein [K03006; EC 2.7.7.6]
COCSADRAFT_75709: hypothetical protein [K03011]
COCSADRAFT_38897: hypothetical protein [K03008]
COCSADRAFT_92778: hypothetical protein [K03012]
COCSADRAFT_38126: hypothetical protein [K03015]
COCSADRAFT_37167: hypothetical protein [K03017]
COCSADRAFT_175739: hypothetical protein [K03021; EC 2.7.7.6]
COCSADRAFT_177734: hypothetical protein [K03018; EC 2.7.7.6]
COCSADRAFT_188250: hypothetical protein [K03020]
COCSADRAFT_92552: hypothetical protein [K03027]
COCSADRAFT_127652: hypothetical protein [K03023]
COCSADRAFT_199374: hypothetical protein [K03026]
COCSADRAFT_213621: hypothetical protein [K14721]
COCSADRAFT_116947: hypothetical protein [K03025]
COCSADRAFT_39762: hypothetical protein [K03024]
COCSADRAFT_144644: hypothetical protein [K03022]
COCSADRAFT_163870: hypothetical protein [K03019]
COCSADRAFT_179601: hypothetical protein [K03002; EC 2.7.7.6]
COCSADRAFT_39375: hypothetical protein [K03004]
COCSADRAFT_82745: hypothetical protein [K03005]
COCSADRAFT_35119: hypothetical protein [K03013]
COCSADRAFT_87368: hypothetical protein [K03014]
COCSADRAFT_214409: hypothetical protein [K03016]
COCSADRAFT_96768: hypothetical protein [K03009]
COCSADRAFT_46851: hypothetical protein [K03007]
